Acetyl-CoA biosynthesis in Pontiella desulfatans

Class: Metabolic intermediate biosynthesis. Proteins placed by automatic annotation (unreviewed entries).

Sub-pathway: acetyl-CoA from acetate
Step 1 of 2: acetate kinase (EC 2.7.2.1). Genes: ackA (PDESU_04376, A0A6C2U8F8)
  acetate + ATP = acetyl phosphate + ADP [RHEA:11352]
